# Protein homeostasis > ubiquitin-proteasome system > ubiquitin-fold protein conjugation > SUMO conjugation (sumoylation) > SUMO E3 ligase activities > E3 ligase (HPY2/NSE2)

Organism: Oryza brachyantha
Source: MapMan bin assignment (PLAZA 5.0)

Genes assigned to this bin (2):
- OB03G28250
- OB05G33330

Identifier: 19.2.2.2.4.2
Parent bin: Protein homeostasis > ubiquitin-proteasome system > ubiquitin-fold protein conjugation > SUMO conjugation (sumoylation) > SUMO E3 ligase activities
